Organism: Pseudooceanicola nitratireducens. Proteins placed by automatic annotation (unreviewed entries).

Sub-pathway: L-valine from pyruvate
Step 1 of 4: acetolactate synthase (EC 2.2.1.6). Genes: SAMN05421762_2174 (A0A1I1LXG0), SAMN05421762_2173 (A0A1I1LXQ3)
  2 pyruvate + H(+) = (2S)-2-acetolactate + CO2 [RHEA:25249]
Step 2 of 4: ketol-acid reductoisomerase (NADP(+)) (EC 1.1.1.86); ketol-acid reductoisomerase [NAD(P)(+)] (EC 1.1.1.383). Genes: ilvC (SAMN05421762_1218, A0A1I1JWD0)
  (2R)-2,3-dihydroxy-3-methylbutanoate + NADP(+) = (2S)-2-acetolactate + NADPH + H(+) [RHEA:22068]
  (2R,3R)-2,3-dihydroxy-3-methylpentanoate + NADP(+) = (S)-2-ethyl-2-hydroxy-3-oxobutanoate + NADPH + H(+) [RHEA:13493]
Step 3 of 4: dihydroxy-acid dehydratase (EC 4.2.1.9). Genes: ilvD (SAMN05421762_0479, A0A1I1I4B8), ilvD (SAMN05421762_3519, A0A1I1Q8L1)
  (2R)-2,3-dihydroxy-3-methylbutanoate = 3-methyl-2-oxobutanoate + H2O [RHEA:24809]
  (2R,3R)-2,3-dihydroxy-3-methylpentanoate = (S)-3-methyl-2-oxopentanoate + H2O [RHEA:27694]
Step 4 of 4: branched-chain-amino-acid transaminase (EC 2.6.1.42). Genes: ilvE (SAMN05421762_0329, A0A1I1HPX9)
  L-leucine + 2-oxoglutarate = 4-methyl-2-oxopentanoate + L-glutamate [RHEA:18321]
  L-isoleucine + 2-oxoglutarate = (S)-3-methyl-2-oxopentanoate + L-glutamate [RHEA:24801]
  L-valine + 2-oxoglutarate = 3-methyl-2-oxobutanoate + L-glutamate [RHEA:24813]

Pathway: L-valine biosynthesis (amino-acid biosynthesis) in Pseudooceanicola nitratireducens.
